Transport in Zymomonas mobilis subsp pomaceae ATCC 29192
Subsystem of EMBL GEMs Zymomonas mobilis subsp pomaceae ATCC 29192, a genome-scale metabolic model of Zymomonas mobilis subsp pomaceae ATCC 29192. It holds 47 reactions and 32 genes.
The model file names no subsystems; reactions are grouped by the subsystem or pathway that their identifiers have in BiGG, VMH, KEGG or MetaCyc, so a group may be only a fragment of its pathway.

reaction | equation | compartment | EC | gene rule | PMID
2PGLYCt6: 2 Phosphoglycolate transport inout via proton symport | H+ [extracellular space] + 2-Phosphoglycolate [extracellular space] ⇌ 2-Phosphoglycolate [cytosol] + H+ [cytosol] | several | - | - | -
AGMPTRCtpp: Agmatine/putrescine antiporter (periplasm) | Putrescine [cytosol] + Agmatine [periplasm] ⇌ Agmatine [cytosol] + Putrescine [periplasm] | several | - | WP_013933845.1 | -
ASNt2r: L asparagine reversible transport via proton symport | L-Asparagine [extracellular space] + H+ [extracellular space] ⇌ L-Asparagine [cytosol] + H+ [cytosol] | several | - | - | -
ASPt2r: L aspartate reversible transport via proton symport | L-Aspartate [extracellular space] + H+ [extracellular space] ⇌ L-Aspartate [cytosol] + H+ [cytosol] | several | - | WP_013933940.1 | -
CAt4: Calcium transport inout via proton antiporter | Calcium [cytosol] + H+ [extracellular space] ⇌ H+ [cytosol] + Calcium [extracellular space] | several | - | - | -
CD2t4: Cadminum transport out via antiport | Cadmium [cytosol] + H+ [extracellular space] + Potassium [extracellular space] → H+ [cytosol] + Potassium [cytosol] + Cadmium [extracellular space] | several | - | WP_013934382.1 | -
CITRt2r: Citrulline reversible transport via proton symport | H+ [extracellular space] + L-Citrulline [extracellular space] ⇌ L-Citrulline [cytosol] + H+ [cytosol] | several | - | - | -
CITt11: Citrate transport in via Mn complex | Citrate [extracellular space] + H+ [extracellular space] + Mn2+ [extracellular space] → Citrate [cytosol] + H+ [cytosol] + Mn2+ [cytosol] | several | - | - | -
CITt12: Citrate transport in via Ni complex | Citrate [extracellular space] + H+ [extracellular space] + Nickel [extracellular space] → Citrate [cytosol] + H+ [cytosol] + Nickel [cytosol] | several | - | - | -
COAt | CoA [extracellular space] ⇌ CoA [cytosol] | several | - | - | -
COBALTt5: Cobalt (Co+2) transport via diffusion (extracellular to cytoplasm) | Co2+ [cytosol] ⇌ Co2+ [extracellular space] | several | - | WP_013934637.1 | -
Cut1: Copper export via ATPase | ATP [cytosol] + Cu2+ [cytosol] + H2O [cytosol] → ADP [cytosol] + H+ [cytosol] + Phosphate [cytosol] + Cu2+ [extracellular space] | several | 3.6.3.4 | WP_013933655.1 | -
CYSGLYt2ir: Cys Gly transport in via symport | Cys-Gly [extracellular space] + H+ [extracellular space] → Cys-Gly [cytosol] + H+ [cytosol] | several | - | - | -
DDCAt2pp: Dodecanoate transport via proton symport | Dodecanoate (n-C12:0) [periplasm] + H+ [periplasm] → Dodecanoate (n-C12:0) [cytosol] + H+ [cytosol] | several | - | - | -
ETHAt6: Ethanolamine transport inout via proton symport | Ethanolamine [extracellular space] + H+ [extracellular space] → Ethanolamine [cytosol] + H+ [cytosol] | several | - | WP_013934961.1 | -
FE2abc: Iron (II) transport via ABC system | ATP [cytosol] + H2O [cytosol] + Fe2+ [extracellular space] → ADP [cytosol] + Fe2+ [cytosol] + H+ [cytosol] + Phosphate [cytosol] | several | - | WP_013934250.1 or WP_013934841.1 | -
FE3abc: Iron (III) transport via ABC system | ATP [cytosol] + H2O [cytosol] + Fe3+ [extracellular space] → ADP [cytosol] + Fe3+ [cytosol] + H+ [cytosol] + Phosphate [cytosol] | several | 3.6.3.30 | WP_013934560.1 and WP_013934561.1 and WP_041582111.1 | -
FRUpts: D-fructose transport via PEP:Pyr PTS | Phosphoenolpyruvate [cytosol] + D-Fructose [extracellular space] → D-Fructose 1-phosphate [cytosol] + Pyruvate [cytosol] | several | - | WP_013934445.1 | -
FUMt2r: Fumarate reversible transport via symport | Fumarate [extracellular space] + H+ [extracellular space] ⇌ Fumarate [cytosol] + H+ [cytosol] | several | - | WP_013933940.1 | -
GALCTNt2r: D-galactonate transport via proton symport, reversible | D-Galactonate [extracellular space] + H+ [extracellular space] ⇌ D-Galactonate [cytosol] + H+ [cytosol] | several | - | WP_013934369.1 | -
GALt2: D galactose transport in via proton symport | D-Galactose [extracellular space] + H+ [extracellular space] → D-Galactose [cytosol] + H+ [cytosol] | several | - | WP_013934525.1 | -
GLUt2r: L glutamate transport via proton symport  reversible | L-Glutamate [extracellular space] + H+ [extracellular space] ⇌ L-Glutamate [cytosol] + H+ [cytosol] | several | - | WP_013933940.1 | -
GLUt4: Na+/glutamate symport | L-Glutamate [extracellular space] + Sodium [extracellular space] → L-Glutamate [cytosol] + Sodium [cytosol] | several | - | WP_013933940.1 | -
GLYBt2r: Glycine betaine transport via proton symport, reversible | Glycine betaine [extracellular space] + H+ [extracellular space] ⇌ Glycine betaine [cytosol] + H+ [cytosol] | several | - | - | -
HDCAt2pp: Hexadecanoate transport via proton symport | H+ [periplasm] + Hexadecanoate (n-C16:0) [periplasm] → H+ [cytosol] + Hexadecanoate (n-C16:0) [cytosol] | several | - | WP_013934350.1 | -
INSTt2: Inositol transport in via proton symport | H+ [extracellular space] + Myo-Inositol [extracellular space] ⇌ H+ [cytosol] + Myo-Inositol [cytosol] | several | - | WP_013934188.1 | -
L_LACt3: L LACt3 | L-Lactate [cytosol] + H+ [extracellular space] → H+ [cytosol] + L-Lactate [extracellular space] | several | - | WP_013934811.1 | -
MALt2r: L malate reversible transport via proton symport | H+ [extracellular space] + L-Malate [extracellular space] ⇌ H+ [cytosol] + L-Malate [cytosol] | several | - | WP_013933940.1 | -
MALTHPabc | ATP [cytosol] + H2O [cytosol] + Maltoheptaose [extracellular space] → ADP [cytosol] + H+ [cytosol] + Maltoheptaose [cytosol] + Phosphate [cytosol] | several | - | - | -
MGt5: Magnesium transport in/out via permease (no H+) | Magnesium [extracellular space] → Magnesium [cytosol] | several | - | WP_013933780.1 or WP_013934637.1 | -
OCDCAt2pp: Octadecanoate transport via proton symport | H+ [periplasm] + Octadecanoate (n-C18:0) [periplasm] → H+ [cytosol] + Octadecanoate (n-C18:0) [cytosol] | several | - | WP_013934650.1 | -
OCDCEAt2pp: Octadecenoate transport via proton symport | H+ [periplasm] + Octadecenoate (n-C18:1) [periplasm] → H+ [cytosol] + Octadecenoate (n-C18:1) [cytosol] | several | - | WP_013934650.1 | -
PIabc: Phosphate transport via ABC system | ATP [cytosol] + H2O [cytosol] + Phosphate [extracellular space] → ADP [cytosol] + H+ [cytosol] + 2 Phosphate [cytosol] | several | 3.6.3.27 | WP_013933537.1 and WP_013933538.1 and WP_013933539.1 and WP_013933540.1 | -
QUINtex | Quinate [extracellular space] ⇌ Quinate [periplasm] | several | - | WP_013934547.1 | -
RAFFINt2: Raffinose transport in via proton symport | H+ [extracellular space] + Raffinose [extracellular space] → H+ [cytosol] + Raffinose [cytosol] | several | - | - | -
RNF: Ferredoxin:NAD oxidoreductase ( 2 protons traslocation) | 3 H+ [cytosol] + NAD+ [cytosol] + Ferredoxin (reduced form 4:2) [cytosol] → NADH [cytosol] + 2 H+ [extracellular space] + Ferredoxin (oxidized form 4:2) [cytosol] | several | - | WP_013934568.1 and WP_013934569.1 and WP_013934570.1 and WP_013934571.1 and WP_013934572.1 and WP_080558586.1 | -
SO4t2: Sulfate transport in via proton symport | H+ [extracellular space] + Sulfate [extracellular space] → H+ [cytosol] + Sulfate [cytosol] | several | - | WP_013933970.1 | -
St: Sulfur diffusion | Sulfur [extracellular space] ⇌ Sulfur [cytosol] | several | - | none (spontaneous) | -
SUCpts: Sucrose transport via PEP:Pyr PTS | Phosphoenolpyruvate [cytosol] + Sucrose [extracellular space] → Pyruvate [cytosol] + Sucrose 6-phosphate [cytosol] | several | - | - | -
THMDt2: Thymidine transport in via proton symport | H+ [extracellular space] + Thymidine [extracellular space] → H+ [cytosol] + Thymidine [cytosol] | several | - | - | -
THMt6: Thymine transport inout via proton symport | H+ [extracellular space] + Thymine [extracellular space] ⇌ H+ [cytosol] + Thymine [cytosol] | several | - | - | -
TREpts: Trehalose transport via PEP:Pyr PTS | Phosphoenolpyruvate [cytosol] + Trehalose [extracellular space] → Pyruvate [cytosol] + Alpha,alpha'-Trehalose 6-phosphate [cytosol] | several | 2.7.1.69 | - | -
TTDCAt2pp: Tetradecanoate transport via proton symport | H+ [periplasm] + Tetradecanoate (n-C14:0) [periplasm] → H+ [cytosol] + Tetradecanoate (n-C14:0) [cytosol] | several | - | - | -
URATEt_1: Urate permease | H+ [extracellular space] + Urate [extracellular space] ⇌ H+ [cytosol] + Urate [cytosol] | several | - | - | -
XYLt2: D-xylose transport in via proton symport | H+ [extracellular space] + D-Xylose [extracellular space] → H+ [cytosol] + D-Xylose [cytosol] | several | - | WP_013934129.1 or WP_013934188.1 | -
CITt15: Citrate transport in via Zn complex | Citrate [extracellular space] + H+ [extracellular space] + Zinc [extracellular space] → Citrate [cytosol] + H+ [cytosol] + Zinc [cytosol] | several | - | - | -
ZN2t4: Zinc transport out via antiport | Zinc [cytosol] + H+ [extracellular space] + Potassium [extracellular space] → H+ [cytosol] + Potassium [cytosol] + Zinc [extracellular space] | several | - | WP_013934382.1 | -